Fatty acid beta-oxidation in Mesoflavibacter zeaxanthinifaciens subsp. sabulilitoris

Class: Lipid metabolism. Proteins placed by automatic annotation (unreviewed entries).

Member: 3-hydroxyacyl-CoA dehydrogenase (EC 1.1.1.35). Genes: C7H61_02900 (A0A2T1NKP4)
  a (3S)-3-hydroxyacyl-CoA + NAD(+) = a 3-oxoacyl-CoA + NADH + H(+) [RHEA:22432]
